Pyridoxine 5'-phosphate biosynthesis in Amazona aestiva

Class: Cofactor biosynthesis. Proteins placed by automatic annotation (unreviewed entries).

Sub-pathway: pyridoxine 5'-phosphate from D-erythrose 4-phosphate
Step 3 of 5: phosphoserine transaminase (EC 2.6.1.52). Genes: AAES_116690 (A0A0Q3M6R0)
  O-phospho-L-serine + 2-oxoglutarate = 3-phosphooxypyruvate + L-glutamate [RHEA:14329]
